Signaling by Hippo

Organism: Rattus norvegicus
Source: Reactome R-RNO-2028269; GO: hippo signaling (GO:0035329)

Inferred computationally, by protein orthology, from the curated human pathway; names of forms and residue numbers follow that pathway's proteins.

PMID: 20868367, 20412773, 20439427, 11278283, 20951342, 20850437, 21224387, 20598891, 21233212, 20452772

Part of: Signaling Pathways

Steps, following the curated links (steps without a link are placed after those that make their inputs):

Step 1: Phosphorylation of STK3 (MST2) and SAV1 by STK3
4 ATP + STK3:SAV1 → p-STK3:p-SAV1 + 4 ADP
Takes place in: cytosol
Catalysed by: STK3:SAV1, protein serine/threonine kinase activity (active unit: STK3(1-491) (Stk3)) (EC 2.7.11.-)
Where:
  STK3:SAV1 = complex of SAV1 dimer, STK3 dimer
  SAV1 dimer = complex of 2 SAV1
  STK3 dimer = complex of 2 STK3(1-491) (Stk3)
  p-STK3:p-SAV1 = complex of p-STK3 dimer, p-SAV1 dimer
  p-STK3 dimer = complex of 2 p-T180-STK3(1-491) (Stk3)
  p-T180-STK3(1-491) (Stk3): with O-phospho-L-threonine at 180
  p-SAV1 dimer = complex of 2 p-SAV1
  p-SAV1: with phosphorylated residue
PMID: 16930133, 15109305, 15688006
Followed by: step 13, step 2, step 4

Step 2: Cleavage of p-STK3 (p-MST2) by caspase 3
p-STK3:p-SAV1 → 2 STK3(323-491) (Stk3) + p-STK3/N:p-SAV1
Takes place in: cytosol
Catalysed by: Caspase-3, cysteine-type endopeptidase activity (EC 3.4.22.-)
Where:
  p-STK3/N:p-SAV1 = complex of p-SAV1 dimer, p-STK3/N dimer
  p-STK3/N dimer = complex of 2 p-T180-STK3(1-322) (Stk3)
  p-T180-STK3(1-322) (Stk3): with O-phospho-L-threonine at 180
  Caspase-3 = complex of 2 CASP3(29-175):CASP3(176-277)
  CASP3(29-175):CASP3(176-277) = complex of CASP3(176-277), CASP3(29-175)
PMID: 11278283
Followed by: step 3, step 12

Step 3: Phosphorylation of MOB1A and B by p-STK3(MST2)/N
MOB1 + 2 ATP → p-MOB1 + 2 ADP
Takes place in: cytosol
Catalysed by: p-STK3/N:p-SAV1, protein serine/threonine kinase activity (active unit: p-T180-STK3(1-322) (Stk3)) (EC 2.7.11.-)
Where:
  MOB1 = any of MOB1A, MOB1B
  p-MOB1 = any of p-T12,T35-MOB1A (Mob1a), p-T12,T35-MOB1B (Mob1b)
  p-T12,T35-MOB1A (Mob1a): with O-phospho-L-threonine at 12, O-phospho-L-threonine at 35
  p-T12,T35-MOB1B (Mob1b): with O-phospho-L-threonine at 12, O-phospho-L-threonine at 35
PMID: 11278283
Followed by: step 9

Step 4: Phosphorylation of MOB1A and B by p-STK3 (p-MST2)
MOB1 + 2 ATP → p-MOB1 + 2 ADP
Takes place in: cytosol
Catalysed by: p-STK3:p-SAV1, protein serine/threonine kinase activity (active unit: p-T180-STK3(1-491) (Stk3)) (EC 2.7.11.-)
PMID: 18328708
Followed by: step 9

Step 5: Phosphorylation of STK4 (MST1) and SAV1 by STK4
4 ATP + STK4:SAV1 → p-STK4:p-SAV1 + 4 ADP
Takes place in: cytosol
Catalysed by: STK4:SAV1, protein serine/threonine kinase activity (active unit: STK4(1-487) (Stk4)) (EC 2.7.11.-)
Where:
  STK4:SAV1 = complex of SAV1 dimer, STK4 dimer
  STK4 dimer = complex of 2 STK4(1-487) (Stk4)
  p-STK4:p-SAV1 = complex of p-STK4 dimer, p-SAV1 dimer
  p-STK4 dimer = complex of 2 p-T183-STK4(1-487) (Stk4)
  p-T183-STK4(1-487) (Stk4): with O-phospho-L-threonine at 183
PMID: 8702870, 16930133, 15109305
Followed by: step 6, step 8, step 10

Step 6: Cleavage of p-STK4 (p-MST1) by caspase 3
p-STK4:p-SAV1 → p-STK4/N:p-SAV1 + 2 STK4(327-487) (Stk4)
Takes place in: cytosol
Catalysed by: Caspase-3, cysteine-type endopeptidase activity (EC 3.4.22.-)
Where:
  p-STK4/N:p-SAV1 = complex of p-SAV1 dimer, p-STK4/N dimer
  p-STK4/N dimer = complex of 2 p-T183-STK4(1-326) (Stk4)
  p-T183-STK4(1-326) (Stk4): with O-phospho-L-threonine at 183
PMID: 9545236, 11278283
Followed by: step 11, step 7

Step 7: Phosphorylation of MOB1A and B by p-STK4(MST1)/N
MOB1 + 2 ATP → p-MOB1 + 2 ADP
Takes place in: cytosol
Catalysed by: p-STK4/N:p-SAV1, protein serine/threonine kinase activity (active unit: p-T183-STK4(1-326) (Stk4)) (EC 2.7.11.-)
PMID: 9545236, 11278283
Followed by: step 9

Step 8: Phosphorylation of MOB1A and B by p-STK4 (p-MST1)
MOB1 + 2 ATP → p-MOB1 + 2 ADP
Takes place in: cytosol
Catalysed by: p-STK4:p-SAV1, protein serine/threonine kinase activity (active unit: p-T183-STK4(1-487) (Stk4)) (EC 2.7.11.-)
PMID: 18328708
Followed by: step 9

Step 9: Phosphorylated MOB1A proteins associate with LATS proteins
LATS + p-MOB1 → LATS:p-MOB
Takes place in: cytosol
Where:
  LATS = any of LATS1, LATS2
  LATS:p-MOB = complex of LATS, p-MOB1
PMID: 18328708
Followed by: step 11, step 12, step 13, step 10

Step 10: Phosphorylation of LATS1 and 2 by p-STK4 (p-MST1)
2 ATP + LATS:p-MOB → p-LATS:p-MOB + 2 ADP
Takes place in: cytosol
Catalysed by: p-STK4:p-SAV1, protein serine/threonine kinase activity (active unit: p-T183-STK4(1-487) (Stk4)) (EC 2.7.11.-)
Where:
  p-LATS:p-MOB = complex of p-LATS, p-MOB1
  p-LATS = any of phospho-Lats1, phospho-Lats2
  phospho-Lats1: with O-phospho-L-serine at 909, O-phospho-L-threonine at 1079
  phospho-Lats2: with O-phospho-L-serine at 872, O-phospho-L-threonine at 1041
PMID: 15688006
Followed by: step 19, step 17, step 16, step 14

Step 11: Phosphorylation of LATS1 and 2 by p-STK4(MST1)/N
2 ATP + LATS:p-MOB → p-LATS:p-MOB + 2 ADP
Takes place in: cytosol
Catalysed by: p-STK4/N:p-SAV1, protein serine/threonine kinase activity (active unit: p-T183-STK4(1-326) (Stk4)) (EC 2.7.11.-)
PMID: 9545236, 11278283
Followed by: step 19, step 16

Step 12: Phosphorylation of LATS1 and 2 by p-STK3 (MST2)/N
2 ATP + LATS:p-MOB → p-LATS:p-MOB + 2 ADP
Takes place in: cytosol
Catalysed by: p-STK3/N:p-SAV1, protein serine/threonine kinase activity (active unit: p-T180-STK3(1-322) (Stk3)) (EC 2.7.11.-)
PMID: 11278283
Followed by: step 19, step 16

Step 13: Phosphorylation of LATS1 and 2 by p-STK3 (p-MST2)
2 ATP + LATS:p-MOB → p-LATS:p-MOB + 2 ADP
Takes place in: cytosol
Catalysed by: p-STK3:p-SAV1, protein serine/threonine kinase activity (active unit: p-T180-STK3(1-491) (Stk3)) (EC 2.7.11.-)
PMID: 15688006
Followed by: step 19, step 17, step 16, step 14

Step 14: Phosphorylation of WWTR1 (TAZ) by LATS2
ATP + WWTR1 → phospho-Wwtr1 + ADP
Takes place in: cytosol
Catalysed by: p-LATS2:p-MOB1, protein serine/threonine kinase activity (active unit: phospho-Lats2) (EC 2.7.11.-)
Activators (+): Angiomotins
Where:
  phospho-Wwtr1: with O-phospho-L-serine at 89
  p-LATS2:p-MOB1 = complex of phospho-Lats2, p-MOB1
  Angiomotins = any of AMOT-1, AMOTL1, AMOTL2
PMID: 21205866, 18227151
Followed by: step 18, step 15

Step 15: YWHAE (14-3-3 epsilon) dimer binds phosphorylated WWTR1 (TAZ)
phospho-Wwtr1 + YWHAE dimer → p-WWTR1:YWHAE
Takes place in: cytosol
Where:
  YWHAE dimer = complex of 2 YWHAE
  p-WWTR1:YWHAE = complex of phospho-Wwtr1, YWHAE dimer
PMID: 11118213, 17085597, 18227151

Step 16: Phosphorylation of YAP by LATS2
YAP1 + ATP → phospho-Yap1 {O-phospho-L-serine at 127} + ADP
Takes place in: cytosol
Catalysed by: p-LATS2:p-MOB1, protein serine/threonine kinase activity (active unit: phospho-Lats2) (EC 2.7.11.-)
Activators (+): Angiomotins
PMID: 21832154, 21205866, 17974916
Followed by: step 20

Step 17: Phosphorylation of WWTR1 (TAZ) by LATS1
ATP + WWTR1 → phospho-Wwtr1 + ADP
Takes place in: cytosol
Catalysed by: p-LATS1:p-MOB1, protein serine/threonine kinase activity (active unit: phospho-Lats1) (EC 2.7.11.-)
Where:
  p-LATS1:p-MOB1 = complex of phospho-Lats1, p-MOB1
PMID: 20412773
Followed by: step 18

Step 18: DVL2 binds phosphorylated WWTR1 (TAZ)
Dvl2 + phospho-Wwtr1 → p-WWTR1:DVL2
Takes place in: cytosol
Where:
  p-WWTR1:DVL2 = complex of Dvl2, phospho-Wwtr1
PMID: 20412773

Step 19: Phosphorylation of YAP by LATS1
YAP1 + 5 ATP → phospho-Yap1 {O-phospho-L-serine at 61, O-phospho-L-serine at 109, O-phospho-L-serine at 127, O-phospho-L-serine at 164, O-phospho-L-serine at 397} + 5 ADP
Takes place in: cytosol
Catalysed by: p-LATS1:p-MOB1, protein serine/threonine kinase activity (active unit: phospho-Lats1) (EC 2.7.11.-)
PMID: 18158288
Followed by: step 20

Step 20: YWHAB (14-3-3 beta/alpha) dimer binds phosphorylated YAP1
phospho-Yap1 {O-phospho-L-serine at 127} + YWHAB dimer → p-YAP1:YWHAB
Takes place in: cytosol
Where:
  YWHAB dimer = complex of 2 YWHAB
  p-YAP1:YWHAB = complex of phospho-Yap1 {O-phospho-L-serine at 127}, YWHAB dimer
PMID: 17974916, 17085597

Step 21: Translocation of YAP1 to the nucleus
YAP1 [cytosol] → YAP1 [nucleoplasm]
PMID: 18158288
Leads on, in another pathway, to: YAP1 binds TEAD3 (in YAP1- and WWTR1 (TAZ)-stimulated gene expression); YAP1 binds TEAD2 (in YAP1- and WWTR1 (TAZ)-stimulated gene expression); YAP1 binds TEAD4 (in YAP1- and WWTR1 (TAZ)-stimulated gene expression); YAP1 binds TEAD1 (in YAP1- and WWTR1 (TAZ)-stimulated gene expression)

Step 22: YAP1 binds ZO-2 (TJP2)
YAP1 + TJP2 → YAP1:TJP2
Takes place in: cytosol
Where:
  YAP1:TJP2 = complex of YAP1, TJP2
PMID: 20868367
Followed by: step 23

Step 23: Translocation of YAP1:ZO-2 (TJP2) to the nucleus
YAP1:TJP2 [cytosol] → YAP1:TJP2 [nucleoplasm]
PMID: 20868367

Step 24: AMOT proteins bind YAP1
YAP1 + Angiomotins → AMOT:YAP1
Takes place in: cytosol
Where:
  AMOT:YAP1 = complex of YAP1, Angiomotins
PMID: 21187284, 21224387

Step 25: Translocation of WWTR1 (TAZ) to the nucleus
WWTR1 [cytosol] → WWTR1 [nucleoplasm]
PMID: 18227151
Leads on, in another pathway, to: WWTR1 (TAZ) binds TEAD (in YAP1- and WWTR1 (TAZ)-stimulated gene expression); WWTR1 (TAZ), TBX5, and PCAF form a complex (in YAP1- and WWTR1 (TAZ)-stimulated gene expression)

Step 26: WWTR1 (TAZ) binds ZO-1 (TJP1)
TJP1 + WWTR1 → WWTR1:TJP1
Takes place in: cytosol
Where:
  WWTR1:TJP1 = complex of TJP1, WWTR1
PMID: 20850437

Step 27: AMOT proteins bind WWTR1 (TAZ)
Angiomotins + WWTR1 → AMOT:WWTR1 (TAZ)
Takes place in: cytosol
Where:
  AMOT:WWTR1 (TAZ) = complex of Angiomotins, WWTR1
PMID: 21224387

Step 28: WWTR1 (TAZ) binds ZO-2 (TJP2)
WWTR1 + TJP2 → WWTR1:TJP2
Takes place in: cytosol
Where:
  WWTR1:TJP2 = complex of WWTR1, TJP2
PMID: 20850437

Step 29: KIBRA (WWC1) binds LATS proteins
WWC1 + LATS → KIBRA:LATS
Takes place in: cytosol
Where:
  KIBRA:LATS = complex of WWC1, LATS
PMID: 21233212

Step 30: NPHP4 protein binds LATS proteins
NPHP4 + LATS → NPHP4:LATS
Takes place in: cytosol
Where:
  NPHP4:LATS = complex of NPHP4, LATS
PMID: 21555462

Members (20): Amot, Amotl1, Amotl2, Casp3, Dvl2, Lats1, Lats2, Mob1a, Mob1b, Nphp4, Sav1, Stk3, Stk4, Tjp1, Tjp2, Wwc1, Wwtr1, Yap1, Ywhab, Ywhae